Organism: Cinara cedri. Proteins placed by automatic annotation (unreviewed entries).

Other members. Genes: CINCED_3A007468 (A0A5E4LZ49)

Pathway: GMP biosynthesis (purine metabolism) in Cinara cedri.
